# Bacterial secretion system - Candidatus Phytoplasma australiense
KEGG pathway pal03070
Organism: Candidatus Phytoplasma australiense (Prokaryotes > Bacteria > Mycoplasmatota > Phytoplasma)
The steps and any description are KEGG's general ones. This genome's genes are matched to them by orthology.
Class: Environmental Information Processing > Membrane transport

Gram-negative bacteria secrete a wide range of proteins whose functions include biogenesis of organelles, such as pilli and flagella, nutrient acquisition, virulence, and efflux of drugs and other toxins. Six distinct secretion systems have been shown to mediate protein export through the inner and outer membranes of Gram-negative bacteria. These pathways are highly conserved throughout the Gram-negative bacterial species. In Gram-positive bacteria, secreted proteins are commonly translocated across the single membrane by the Sec pathway or the two-arginine (Tat) pathway.

Genes
  secY (PA0567): SecY protein [K03076]
  yidC (PA0675): Preprotein translocase subunit YidC [K03217]
  secA (PA0551): Preprotein translocase subunit SecA [K03070; EC 7.4.2.8]
  ftsY (PA0827): Signal recognition particle-docking protein [K03110]
  ffh (PA0826): Signal recognition particle GTPase [K03106; EC 3.6.5.4]
